DTDP-L-rhamnose biosynthesis in Thermosulfurimonas marina

Class: Carbohydrate biosynthesis. Proteins placed by automatic annotation (unreviewed entries).

Member: dTDP-4-dehydrorhamnose 3,5-epimerase (EC 5.1.3.13). Genes: rfbC (FVE67_03350, A0A6H1WRU6)
  dTDP-4-dehydro-6-deoxy-alpha-D-glucose = dTDP-4-dehydro-beta-L-rhamnose [RHEA:16969]
Member: dTDP-4-dehydrorhamnose reductase (EC 1.1.1.133). Genes: rfbD (FVE67_03340, A0A6H1WRU1)
  dTDP-beta-L-rhamnose + NADP(+) = dTDP-4-dehydro-beta-L-rhamnose + NADPH + H(+) [RHEA:21796]
